L-rhamnose metabolism in Antarctobacter albus

Class: Carbohydrate metabolism. Proteins placed by automatic annotation (unreviewed entries).

Member: L-rhamnose mutarotase (EC 5.1.3.32). Genes: rhaM (OA50_04591, A0A0B3SJZ7)
  alpha-L-rhamnose = beta-L-rhamnose [RHEA:25584]
